Pathway: Virion - Adenovirus - Myotis daubentonii (Daubenton's bat)
KEGG pathway mdt03267
Organism: Myotis daubentonii (Daubenton's bat) (Eukaryotes > Animals > Mammals > Chiroptera)
Projected from a reference pathway through KEGG orthologs, so not all of it need apply to this organism.
Class: Genetic Information Processing > Information processing in viruses

Genes
  132211820: LOW QUALITY PROTEIN: membrane cofactor protein-like [K04007]
  132221094: membrane cofactor protein-like [K04007]
  132221249: membrane cofactor protein-like [K04007]
  CD80 (132230383): T-lymphocyte activation antigen CD80 isoform X1 [K05412]
  CD86 (132230356): T-lymphocyte activation antigen CD86 isoform X1 [K05413]
  CXADR (132230019): coxsackievirus and adenovirus receptor [K06788]
